pyridoxal 5'-phosphate biosynthesis II

Organism: Setaria italica
Source: SetariaCyc table of 20230103 (computationally predicted pathway/genome database)

Reaction steps:
1. aldehydo-D-ribose 5-phosphate + D-glyceraldehyde 3-phosphate + L-glutamine => H+ + pyridoxal 5'-phosphate + L-glutamate + phosphate + 3 H2O (EC 4.3.3.6; RXN-11322)
   enzyme: pyridoxal 5'-phosphate synthase, encoded by Seita.8G252700, Seita.J005500, Seita.1G099200

Genes (3): Seita.8G252700, Seita.J005500, Seita.1G099200

Identifier: PWY-6466
Synonyms: vitamin B6 biosynthesis
Pathway class: Vitamin B6 Biosynthesis
Linked pathways: pyridoxal 5'-phosphate -> 4-amino-2-methyl-5-diphosphomethylpyrimidine biosynthesis II; D-glyceraldehyde 3-phosphate -> Glycolysis; D-ribose 5-phosphate -> pentose phosphate pathway (non-oxidative branch); L-glutamine -> L-glutamine biosynthesis I
Evidence in the reference record: experimental
References: PMID 20919991, 15771487, 16157873, 19523954, 14764090, 12271461, 12649274, 9791124

Summary (from the reference record of this pathway):
Pyridoxal-5'-phosphate (PLP, vitamin B6) is an essential cofactor in all living systems [PMID 7748903]. It plays an important role in amino acid and carbohydrate metabolism and has also been implicated in singlet oxygen resistance [PMID 11701851]. Some anaerobic bacteria, such as E. coli, synthsize pyridoxal 5'-phosphate from D-erythrose-4-phosphate and 1-deoxy-D-xylulose 5-phosphate in a multistep pathway, as described in pyridoxal 5'-phosphate biosynthesis I in MetaCyc. However, most bacteria, as well as archaebacteria, fungi, and plants synthesize PLP in a single complex reaction, as described in here. The reaction is catalyzed by the pyridoxal 5'-phosphate synthase complex, a dimeric complex that includes two different subunits [PMID 16030023]. The glutamine hydrolase subunit (encoded by pdxT) catalyzes the hydrolysis of L-glutamine, producing L-glutamate and ammonia [PMID 14585832]. The ammonia is not released from the enzyme - instead, it is channeled to the active site of the synthase subunit (pdxS) by a 100Å tunnel. The synthase subunit (Pdx1, pdxS) condenses the ammonium with D-ribose-5-phosphate and D-glyceraldehyde-3-phosphate in a complex series of reactions and produces pyridoxal 5'-phosphate [PMID 18271580]. The purified proteins have been used in vitro in a reconstituted system [PMID 15771487], and a detailed model for the enzyme's mechanism has been suggested [PMID 17189272, 18271580, 18260082, 18516049].
